# Cytoskeleton organisation > microtubular network > microtubule Tubulin heterodimer formation > gamma-Tubulin Ring Complex (gamma-TuRC) > component GCP4

Organism: Salvia bowleyana
Source: MapMan bin assignment (PLAZA 5.0)

Genes assigned to this bin (1):
- SalBow3G0448

Identifier: 20.1.2.1.4
Parent bin: Cytoskeleton organisation > microtubular network > microtubule Tubulin heterodimer formation > gamma-Tubulin Ring Complex (gamma-TuRC)
